# Flagellar assembly - Marivirga tractuosa
KEGG pathway mtt02040
Organism: Marivirga tractuosa (Prokaryotes > Bacteria > Bacteroidota > Marivirga)
Projected from a reference pathway through KEGG orthologs, so not all of it need apply to this organism.
Class: Cellular Processes > Cell motility

## Genes
* Ftrac_0188: OmpA/MotB domain protein [K02557]
* Ftrac_0216: RNA polymerase, sigma 70 subunit, RpoD subfamily [K03086]
* Ftrac_3605: RNA polymerase, sigma 54 subunit, RpoN/SigL [K03092]
